Protein ubiquitination in Falcunculus frontatus

Class: Protein modification. Proteins placed by automatic annotation (unreviewed entries).

Member: small monomeric GTPase (EC 3.6.5.2). Genes: Rab40c (FALFRO_R01008, A0A7K6LAI0)
  GTP + H2O = GDP + phosphate + H(+) [RHEA:19669]
Member: non-specific serine/threonine protein kinase (EC 2.7.11.1). Genes: Dcaf1 (FALFRO_R04952, A0A7K6LST0)
  L-threonyl-[protein] + ATP = O-phospho-L-threonyl-[protein] + ADP + H(+) [RHEA:46608]
  L-seryl-[protein] + ATP = O-phospho-L-seryl-[protein] + ADP + H(+) [RHEA:17989]
Other members. Genes: Ddb1 (FALFRO_R14133, A0A7K6KQH1), Tulp4 (FALFRO_R00658, A0A7K6KRM2), Asb10 (FALFRO_R08174, A0A7K6KRR4), Socs7 (FALFRO_R10435, A0A7K6KRU6), Fbxo43 (FALFRO_R06592, A0A7K6KS79), Spsb4 (FALFRO_R03043, A0A7K6KT67), Socs6 (FALFRO_R08946, A0A7K6KT85), Prpf19 (FALFRO_R14131, A0A7K6KTA4), Rnf2 (FALFRO_R11680, A0A7K6KTH3), Cul3 (FALFRO_R03027, A0A7K6KU21), Asb7 (FALFRO_R13777, A0A7K6KUP4), Mib2_0 (FALFRO_R11931, A0A7K6KVD9), Trip12 (FALFRO_R13207, A0A7K6KVV3), Kctd21 (FALFRO_R05848, A0A7K6KW18), Ubr3 (FALFRO_R15055, A0A7K6KXC6), Spsb3 (FALFRO_R12914, A0A7K6KXF0), Asb5 (FALFRO_R09522, A0A7K6KXZ1), Klhl15 (FALFRO_R11648, A0A7K6KYB5), Asb11 (FALFRO_R06752, A0A7K6KYI0), Hectd1 (FALFRO_R14387, A0A7K6KYU7), Sh3rf1 (FALFRO_R10162, A0A7K6KYW2), Anapc16 (FALFRO_R00797, A0A7K6KYX4), Asb9 (FALFRO_R06745, A0A7K6KZ88), Cbl (FALFRO_R03819, A0A7K6KZC1), Mkrn1_0 (FALFRO_R01293, A0A7K6L038), Klhl17 (FALFRO_R10274, A0A7K6L0U2), Asb8 (FALFRO_R01216, A0A7K6L0V1), Dtx1 (FALFRO_R01329, A0A7K6L0V3), Rnf146 (FALFRO_R14331, A0A7K6L139), Rad18 (FALFRO_R10052, A0A7K6L189), Fbxo25 (FALFRO_R07294, A0A7K6L1K5), Sh3rf3 (FALFRO_R12336, A0A7K6L1S5), Anapc5 (FALFRO_R13848, A0A7K6L205), Spsb1 (FALFRO_R08352, A0A7K6L2I6), Rnf114 (FALFRO_R05429, A0A7K6L361), Klhl21 (FALFRO_R01965, A0A7K6L385), Cul4a (FALFRO_R05466, A0A7K6L396), Smurf1 (FALFRO_R14577, A0A7K6L3X1), Hecw1 (FALFRO_R13299, A0A7K6L4F4), Anapc2 (FALFRO_R04815, A0A7K6L4S6), Uhrf1 (FALFRO_R08676, A0A7K6L5H1), Asb14 (FALFRO_R07751, A0A7K6L5J1), Crbn (FALFRO_R11813, A0A7K6L6K8), Cul2 (FALFRO_R08493, A0A7K6L6X6), Fbxo5 (FALFRO_R10206, A0A7K6L6Z3), Dtx3l (FALFRO_R04957, A0A7K6L7T1), Fbxo31 (FALFRO_R14229, A0A7K6L810), Asb18 (FALFRO_R11874, A0A7K6L888), Klhl36 (FALFRO_R00222, A0A7K6L8S7), Rnf138 (FALFRO_R10362, A0A7K6LA86), Asb3 (FALFRO_R00670, A0A7K6LB40), Cul5 (FALFRO_R12272, A0A7K6LBW4), Rnf182_0 (FALFRO_R06914, A0A7K6LC95), Ube4b (FALFRO_R08386, A0A7K6LCE2), Ube4a (FALFRO_R12476, A0A7K6LCM2), Rnf182_1 (FALFRO_R13603, A0A7K6LCV1), Neurl2 (FALFRO_R06111, A0A7K6LCZ3), Mylip (FALFRO_R06833, A0A7K6LD05), Socs4 (FALFRO_R05314, A0A7K6LDK4), Tiparp (FALFRO_R05752, A0A7K6LDR7), Prkn (FALFRO_R12455, A0A7K6LDZ6), Asb2 (FALFRO_R03288, A0A7K6LEB3), Nedd4l (FALFRO_R02452, A0A7K6LEE1), Ubac1 (FALFRO_R13327, A0A7K6LEI6), Dtx2 (FALFRO_R03956, A0A7K6LEL4), Socs1_1 (FALFRO_R05274, A0A7K6LFA0), Nedd4 (FALFRO_R09112, A0A7K6LFK2), Rnf43 (FALFRO_R08273, A0A7K6LG99), Rnf20 (FALFRO_R14905, A0A7K6LGA9), Asb12 (FALFRO_R02718, A0A7K6LGJ1), Dcaf13 (FALFRO_R14624, A0A7K6LH52), Wsb2 (FALFRO_R01321, A0A7K6LIL2), Asb4 (FALFRO_R11420, A0A7K6LIR3), Uhrf2 (FALFRO_R07348, A0A7K6LJI0), Znrf3 (FALFRO_R03135, A0A7K6LJW7), Mib1 (FALFRO_R00823, A0A7K6LK80), Rnf152 (FALFRO_R02505, A0A7K6LKA9), Uba6 (FALFRO_R09458, A0A7K6LKJ1), Asb6 (FALFRO_R10823, A0A7K6LLC9), Asb1 (FALFRO_R10542, A0A7K6LLS7), Socs5 (FALFRO_R10971, A0A7K6LLX0), Spop (FALFRO_R08880, A0A7K6LMH0), Traf6 (FALFRO_R13918, A0A7K6LN60), Socs3 (FALFRO_R03221, A0A7K6LNG1), Wsb1 (FALFRO_R12090, A0A7K6LNS2), Cblb (FALFRO_R01343, A0A7K6LPY3), Siah3 (FALFRO_R08030, A0A7K6LRF5), Dtx4 (FALFRO_R05410, A0A7K6LSB0), Cul1 (FALFRO_R04491, A0A7K6LSY5), Siah2 (FALFRO_R12211, A0A7K6LT63), Rnf166 (FALFRO_R05326, A0A7K6LU19), Klhl22 (FALFRO_R12058, A0A7K6LU81), Rnf185 (FALFRO_R12044, A0A7K6LUA7), Cbll1 (FALFRO_R03548, A0A7K6LUK2), Ltn1_0 (FALFRO_R07263, A0A7K6LUK7), Cish (FALFRO_R04951, A0A7K6LVC9), Ltn1_1 (FALFRO_R07264, A0A7K6LVE8), Klhl25 (FALFRO_R04906, A0A7K6LVI8), Siah1 (FALFRO_R14264, A0A7K6LVP8), Cul4b (FALFRO_R09383, A0A7K6LVY5), Itch (FALFRO_R11623, A0A7K6LW30), Ubr1 (FALFRO_R02988, A0A7K6LWU8), Klhl3 (FALFRO_R00124, A0A7K6LYC9)
